1-deoxy-D-xylulose 5-phosphate biosynthesis in Bacteroides muris (ex Afrizal et al. 2022)

Class: Metabolic intermediate biosynthesis. Proteins placed by automatic annotation (unreviewed entries).

Sub-pathway: 1-deoxy-D-xylulose 5-phosphate from D-glyceraldehyde 3-phosphate and pyruvate
Step 1 of 1: 1-deoxy-D-xylulose-5-phosphate synthase (EC 2.2.1.7). Genes: dxs (E5355_07775, A0A4S2AZD4)
  D-glyceraldehyde 3-phosphate + pyruvate + H(+) = 1-deoxy-D-xylulose 5-phosphate + CO2 [RHEA:12605]

Not placed at a step:
Other members. Genes: E5355_13290 (A0A4S2AMP1)
